EMBL GEMs Aquiflexum balticum DSM 16537: Nucleotide Salvage Pathway
Organism: Aquiflexum balticum DSM 16537
91 reactions and 47 genes.
The model file names no subsystems; reactions are grouped by the subsystem or pathway that their identifiers have in BiGG, VMH, KEGG or MetaCyc, so a group may be only a fragment of its pathway.

- AMP + ATP <-> 2 ADP in the cytosol. Adenylate kinase (EC 2.7.4.3), encoded by WP_084119901.1.
- AMP + GTP <-> ADP + GDP in the cytosol. Adentylate kinase (GTP) (EC 2.7.4.4), encoded by WP_084119901.1 or WP_084120328.1.
- 2 ATP + H+ -> P1,P4-Bis(5'-adenosyl) tetraphosphate + Diphosphate in the cytosol. Ap4A synthetase (EC 2.7.7), encoded by WP_084123195.1.
- P1,P4-Bis(5'-adenosyl) tetraphosphate + H2O -> 2 ADP + 2 H+ in the cytosol. Ap4A hydrolase (EC 3.6.1.41), encoded by WP_084122898.1.
- ATP + H+ + H2O -> ITP + Ammonium in the cytosol. ATP amine hydrolysis (spontaneous) (EC 3.5.4.18), spontaneous (no gene).
- AMP + ITP <-> ADP + IDP in the cytosol. Adentylate kinase (ITP), encoded by WP_084119901.1.
- H2O + ITP -> H+ + IDP + Phosphate in the cytosol. Nucleoside-triphosphatase (ITP) (EC 3.6.1.5), encoded by WP_084118751.1 or WP_084119375.1.
- H2O + ITP -> H+ + IMP + Diphosphate in the cytosol. Nucleoside triphosphate pyrophosphorylase (itp) (EC 3.6.1.8), encoded by WP_084118890.1 or WP_084119473.1.
- H2O + IMP -> Inosine + Phosphate in the cytosol. 5'-nucleotidase (IMP) (EC 3.1.3.5), encoded by WP_084121731.1.
- Inosine + Phosphate <-> Hypoxanthine + Alpha-D-Ribose 1-phosphate in the cytosol. Purine-nucleoside phosphorylase (Inosine) (EC 2.4.2.15), encoded by WP_084118541.1.
- H2O + Hypoxanthine + Nicotinamide adenine dinucleotide -> H+ + Nicotinamide adenine dinucleotide - reduced + Xanthine in the cytosol. Hypoxanthine dehydrogenase (EC 1.17.1.4), encoded by WP_084119559.1 or WP_084120449.1 or WP_084121810.1 or WP_084121811.1.
- Phosphate + Xanthosine <-> Alpha-D-Ribose 1-phosphate + Xanthine in the cytosol. Purine-nucleoside phosphorylase (Xanthosine) (EC 2.4.2.1), encoded by WP_084118541.1.
- Adenosine + Phosphate <-> Adenine + Alpha-D-Ribose 1-phosphate in the cytosol. Purine-nucleoside phosphorylase (Adenosine) (EC 2.4.2.1), encoded by WP_084118541.1.
- Adenine + H+ + H2O -> Hypoxanthine + Ammonium in the cytosol. Adenine deaminase (EC 3.5.4.2), encoded by WP_084119880.1.
- Hypoxanthine + 5-Phospho-alpha-D-ribose 1-diphosphate -> IMP + Diphosphate in the cytosol. Hypoxanthine phosphoribosyltransferase (Hypoxanthine) (EC 2.4.2.8), encoded by WP_084123442.1.
- Deoxyinosine + Phosphate <-> 2-Deoxy-D-ribose 1-phosphate + Hypoxanthine in the cytosol. Purine-nucleoside phosphorylase (Deoxyinosine) (EC 2.4.2.4), encoded by WP_084118541.1.
- Deoxyuridine + Phosphate <-> 2-Deoxy-D-ribose 1-phosphate + Uracil in the cytosol. Deoxyuridine phosphorylase (EC 2.4.2.4), encoded by WP_084118541.1.
- Deoxyadenosine + Phosphate <-> 2-Deoxy-D-ribose 1-phosphate + Adenine in the cytosol. Purine-nucleoside phosphorylase (Deoxyadenosine) (EC 2.4.2.1), encoded by WP_084118541.1.
- Deoxyguanosine + Phosphate <-> 2-Deoxy-D-ribose 1-phosphate + Guanine in the cytosol. Purine-nucleoside phosphorylase (Deoxyguanosine) (EC 2.4.2.4), encoded by WP_084118541.1.
- Guanine + H+ + H2O -> Ammonium + Xanthine in the cytosol. Guanine deaminase (EC 3.5.4.3), encoded by WP_084123170.1.
- H2O + Nicotinamide adenine dinucleotide + Xanthine -> H+ + Nicotinamide adenine dinucleotide - reduced + Urate in the cytosol. Xanthine dehydrogenase (EC 1.17.1.4), encoded by WP_084119559.1 or WP_084120449.1 or WP_084121810.1 or WP_084121811.1.
- 5-Phospho-alpha-D-ribose 1-diphosphate + Xanthine -> Diphosphate + Xanthosine 5'-phosphate in the cytosol. Xanthine phosphoribosyltransferase (EC 2.4.2.8), no gene assigned.
- H2O + Xanthosine 5'-phosphate -> Phosphate + Xanthosine in the cytosol. 5'-nucleotidase (XMP) (EC 3.1.3.5), encoded by WP_084121731.1.
- Guanine + 5-Phospho-alpha-D-ribose 1-diphosphate -> GMP + Diphosphate in the cytosol. Guanine phosphoribosyltransferase (EC 2.4.2.8), encoded by WP_084123442.1.
- ATP + GMP <-> ADP + GDP in the cytosol. Guanylate kinase (GMP:ATP) (EC 2.7.4.8), encoded by WP_084120328.1.
- GMP + H2O -> Guanosine + Phosphate in the cytosol. 5'-nucleotidase (GMP) (EC 3.1.3.5), encoded by WP_084121731.1.
- Guanosine + Phosphate <-> Guanine + Alpha-D-Ribose 1-phosphate in the cytosol. Purine-nucleoside phosphorylase (Guanosine) (EC 2.4.2.15), encoded by WP_084118541.1.
- Phosphate + Uridine <-> Alpha-D-Ribose 1-phosphate + Uracil in the cytosol. Pyrimidine-nucleoside phosphorylase (uracil) (EC 2.4.2.3), encoded by WP_084119848.1.
- 5,6-dihydrouracil + Nicotinamide adenine dinucleotide <-> H+ + Nicotinamide adenine dinucleotide - reduced + Uracil in the cytosol. Dihydrouracil dehydrogenase (NAD) (EC 1.3.1.1), no gene assigned.
- 5-Phospho-alpha-D-ribose 1-diphosphate + Uracil -> Diphosphate + UMP in the cytosol. Uracil phosphoribosyltransferase (EC 2.4.2.9), encoded by WP_084119898.1 or WP_084120016.1.
- H2O + UMP -> Phosphate + Uridine in the cytosol. 5'-nucleotidase (UMP) (EC 3.1.3.5), encoded by WP_084120242.1 or WP_084121731.1.
- ATP + Uridine -> ADP + H+ + UMP in the cytosol. Uridine kinase  ATPUridine (EC 2.7.1.48), encoded by WP_084119474.1.
- ATP + UMP <-> ADP + UDP in the cytosol. UMP kinase (EC 2.7.4.4), encoded by WP_084118539.1 or WP_084119879.1.
- GTP + Uridine -> GDP + H+ + UMP in the cytosol. Uridine kinase (GTP:Uridine) (EC 2.7.1.48), encoded by WP_084119474.1.
- Cytosine + H+ + H2O -> Ammonium + Uracil in the cytosol. Cytosine deaminase (EC 3.5.4.1), encoded by WP_084119414.1.
- ATP + CMP <-> ADP + CDP in the cytosol. Cytidylate kinase (CMP) (EC 2.7.4.25), encoded by WP_084119879.1.
- ATP + CDP <-> ADP + CTP in the cytosol. Nucleoside-diphosphate kinase (ATP:CDP) (EC 2.7.4.6), encoded by WP_084119423.1.
- CTP + H2O -> CDP + H+ + Phosphate in the cytosol. Nucleoside-triphosphatase (CTP) (EC 3.6.1.5), encoded by WP_084118751.1.
- CDP + Reduced thioredoxin -> DCDP + H2O + Oxidized thioredoxin in the cytosol. Ribonucleoside-diphosphate reductase (CDP) (EC 1.17.4.1), encoded by WP_084119868.1 or WP_084123337.1 or (WP_084119783.1 and WP_084119784.1) or (WP_084119783.1 and WP_084119784.1 and WP_084122036.1).
- ATP + DCMP <-> ADP + DCDP in the cytosol. Cytidylate kinase (dCMP) (EC 2.7.4.25), encoded by WP_084119879.1.
- ATP + DCDP <-> ADP + DCTP in the cytosol. Nucleoside-diphosphate kinase (ATP:dCDP) (EC 2.7.4.6), encoded by WP_084119423.1.
- DCTP + H2O -> DCMP + H+ + Diphosphate in the cytosol. Nucleoside triphosphate pyrophosphorylase (dctp) (EC 3.6.1.65), encoded by WP_084118890.1.
- DCMP + H2O -> Deoxycytidine + Phosphate in the cytosol. 5'-nucleotidase (dCMP) (EC 3.1.3.89), encoded by WP_084121731.1.
- Deoxycytidine + H+ + H2O -> Deoxyuridine + Ammonium in the cytosol. Deoxycytidine deaminase (EC 3.5.4.5), encoded by WP_084119910.1.
- ATP + Deoxyuridine -> ADP + DUMP + H+ in the cytosol. Deoxyuridine kinase (ATP:Deoxyuridine) (EC 2.7.1.21), encoded by WP_084118673.1.
- DUMP + H2O -> Deoxyuridine + Phosphate in the cytosol. 5'-nucleotidase (dUMP) (EC 3.1.3.89), encoded by WP_084120242.1 or WP_084121731.1.
- DUMP + 5,10-Methylenetetrahydrofolate -> 7,8-Dihydrofolate + DTMP in the cytosol. Thymidylate synthase (EC 2.1.1.45), encoded by WP_084122738.1.
- ATP + DTMP <-> ADP + DTDP in the cytosol. DTMP kinase (EC 2.7.4.9), no gene assigned.
- ATP + DTDP <-> ADP + DTTP in the cytosol. Nucleoside-diphosphate kinase (ATP:dTDP) (EC 2.7.4.6), encoded by WP_084119423.1.
- DTTP + H2O -> DTMP + H+ + Diphosphate in the cytosol. Nucleoside triphosphate pyrophosphorylase (dttp) (EC 3.6.1.19), encoded by WP_084118890.1.
- DTMP + H2O -> Phosphate + Thymidine in the cytosol. 5'-nucleotidase (dTMP) (EC 3.1.3.89), encoded by WP_084120242.1 or WP_084121731.1.
- ATP + Thymidine -> ADP + DTMP + H+ in the cytosol. Thymidine kinase (ATP:thymidine) (EC 2.7.1.21), encoded by WP_084118673.1.
- ATP + DUMP <-> ADP + DUDP in the cytosol. Uridylate kinase (dUMP) (EC 2.7.4.9), encoded by WP_084118539.1 or WP_084119879.1.
- ATP + DUDP <-> ADP + DUTP in the cytosol. Nucleoside-diphosphate kinase (ATP:dUDP) (EC 2.7.4.6), encoded by WP_084119423.1.
- DUTP + H2O -> DUMP + H+ + Diphosphate in the cytosol. DUTP diphosphatase (EC 3.6.1.23), encoded by WP_084118890.1 or WP_084120650.1.
- CTP + H2O -> CMP + H+ + Diphosphate in the cytosol. Nucleoside triphosphate pyrophosphorylase (ctp) (EC 3.6.1.8), encoded by WP_084118890.1.
- CTP + Reduced thioredoxin -> DCTP + H2O + Oxidized thioredoxin in the cytosol. Ribonucleoside triphosphate reductase  CTP (EC 1.17.4.2), encoded by WP_084122036.1 or WP_084123659.1.
- 2 GTP -> 2 Diphosphate + Cyclic diguanosine monophosphate in the cytosol. Diguanylate cyclase, encoded by WP_084118934.1 or WP_084119007.1 or WP_084119103.1 or WP_084119749.1 or WP_084121542.1 or WP_084122390.1.
- GTP + H+ + H2O -> Ammonium + XTP in the cytosol. GTP amine hydrolysis (spontaneous), spontaneous (no gene).
- H2O + XTP -> H+ + Diphosphate + Xanthosine 5'-phosphate in the cytosol. Nucleoside triphosphate pyrophosphorylase (xtp) (EC 3.6.1.66), encoded by WP_084119473.1.
- H2O + 5-Phosphoguanylyl(3->5)guanosine -> 2 GMP + H+ in the cytosol. Linear diguanylate phosphodiesterase, no gene assigned.
- ATP + GDP <-> ADP + GTP in the cytosol. Nucleoside-diphosphate kinase (ATP:GDP) (EC 2.7.4.6), encoded by WP_084119423.1.
- ATP + UDP <-> ADP + UTP in the cytosol. Nucleoside-diphosphate kinase (ATP:UDP) (EC 2.7.4.6), encoded by WP_084119423.1.
- H2O + UTP -> H+ + Diphosphate + UMP in the cytosol. Nucleoside triphosphate pyrophosphorylase (utp) (EC 3.6.1.8), encoded by WP_084118890.1.
- Reduced thioredoxin + UTP -> DUTP + H2O + Oxidized thioredoxin in the cytosol. Ribonucleoside triphosphate reductase  UTP (EC 1.17.4.2), encoded by WP_084122036.1 or WP_084123659.1.
- ATP + H+ + Nicotinate D-ribonucleotide <-> Deamino-NAD+ + Diphosphate in the cytosol. Nicotinate-nucleotide adenylyltransferase (EC 2.7.7.18), encoded by WP_084120330.1.
- CMP + H2O -> Cytidine + Phosphate in the cytosol. 5'-nucleotidase (CMP) (EC 3.1.3.91), encoded by WP_084121731.1.
- Cytidine + H+ + H2O -> Ammonium + Uridine in the cytosol. Cytidine deaminase (EC 3.5.4.5), encoded by WP_084119910.1.
- ATP + Cytidine -> ADP + CMP + H+ in the cytosol. ATP:cytidine 5'-phosphotransferase (EC 2.7.1.48), encoded by WP_084119474.1.
- Cytidine + GTP -> CMP + GDP + H+ in the cytosol. Cytidine kinase (GTP) (EC 2.7.1.48), encoded by WP_084119474.1.
- AMP + H2O -> Adenosine + Phosphate in the cytosol. 5'-nucleotidase (AMP) (EC 3.1.3.5), encoded by WP_084121731.1.
- Adenosine + ATP -> ADP + AMP + H+ in the cytosol. Adenosine kinase (EC 2.7.1.74), encoded by WP_084119901.1 or WP_084120499.1 or WP_084121854.1.
- GTP + H2O -> GDP + H+ + Phosphate in the cytosol. Nucleoside-triphosphatase (GTP) (EC 3.6.5.6), encoded by WP_084118751.1.
- GTP + H2O -> GMP + H+ + Diphosphate in the cytosol. Nucleoside triphosphate pyrophosphorylase (gtp) (EC 3.6.1.8), encoded by WP_084118890.1.
- ATP + H2O -> AMP + H+ + Diphosphate in the cytosol. Nucleoside triphosphate pyrophosphorylase (atp) (EC 3.6.1.8), encoded by WP_084118890.1.
- ADP + Reduced thioredoxin -> DADP + H2O + Oxidized thioredoxin in the cytosol. Ribonucleoside-diphosphate reductase (ADP) (EC 1.17.4.1), encoded by WP_084119868.1 or WP_084123337.1 or (WP_084119783.1 and WP_084119784.1) or (WP_084119783.1 and WP_084119784.1 and WP_084122036.1).
- ATP + DAMP <-> ADP + DADP in the cytosol. Deoxyadenylate kinase (EC 2.7.4.3), encoded by WP_084119901.1 or WP_084122004.1.
- ATP + DADP <-> ADP + DATP in the cytosol. Nucleoside-diphosphate kinase (ATP:dADP) (EC 2.7.4.6), encoded by WP_084119423.1.
- DATP + H+ + H2O -> DITP + Ammonium in the cytosol. DATP amine hydrolysis (spontaneous), spontaneous (no gene).
- DITP + H2O -> DIMP + H+ + Diphosphate in the cytosol. Nucleoside triphosphate pyrophosphorylase (ditp) (EC 3.6.1.66), encoded by WP_084118890.1 or WP_084119473.1.
- DIMP + H2O -> Deoxyinosine + Phosphate in the cytosol. 5'-nucleotidase (dIMP), no gene assigned.
- DATP + H2O -> DAMP + H+ + Diphosphate in the cytosol. Nucleoside triphosphate pyrophosphorylase (datp) (EC 3.6.1.19), encoded by WP_084118890.1.
- DAMP + H2O -> Deoxyadenosine + Phosphate in the cytosol. 5'-nucleotidase (dAMP) (EC 3.1.3.89), encoded by WP_084121731.1.
- GDP + Reduced thioredoxin -> DGDP + H2O + Oxidized thioredoxin in the cytosol. Ribonucleoside-diphosphate reductase (GDP) (EC 1.17.4.1), encoded by WP_084119868.1 or WP_084123337.1 or (WP_084119783.1 and WP_084119784.1) or (WP_084119783.1 and WP_084119784.1 and WP_084122036.1).
- ATP + DGDP <-> ADP + DGTP in the cytosol. Nucleoside-diphosphate kinase (ATP:dGDP) (EC 2.7.4.6), encoded by WP_084119423.1.
- DGTP + H2O -> DGMP + H+ + Diphosphate in the cytosol. Nucleoside triphosphate pyrophosphorylase (dgtp) (EC 3.6.1.19), encoded by WP_084118890.1.
- DGMP + H2O -> Deoxyguanosine + Phosphate in the cytosol. 5'-nucleotidase (dGMP) (EC 3.1.3.89), encoded by WP_084121731.1.
- DGTP + H2O -> Deoxyguanosine + Inorganic triphosphate in the cytosol. Nucleoside triphosphate tripolyhydrolase (EC 3.1.5.1), encoded by WP_084119468.1.
- Reduced thioredoxin + UDP -> DUDP + H2O + Oxidized thioredoxin in the cytosol. Ribonucleoside-diphosphate reductase (UDP) (EC 1.17.4.1), encoded by WP_084119868.1 or WP_084123337.1 or (WP_084119783.1 and WP_084119784.1) or (WP_084119783.1 and WP_084119784.1 and WP_084122036.1).
- ATP + Reduced thioredoxin -> DATP + H2O + Oxidized thioredoxin in the cytosol. Ribonucleoside triphosphate reductase  ATP (EC 1.17.4.2), encoded by WP_084122036.1 or WP_084123659.1.
- GTP + Reduced thioredoxin -> DGTP + H2O + Oxidized thioredoxin in the cytosol. Ribonucleoside triphosphate reductase  GTP (EC 1.17.4.2), encoded by WP_084122036.1 or WP_084123659.1.